AMP biosynthesis via salvage pathway in Acidilutibacter cellobiosedens

Class: Purine metabolism. Proteins placed by automatic annotation (unreviewed entries).

Sub-pathway: AMP from ADP
Step 1 of 1: adenylate kinase (EC 2.7.4.3). Genes: adk (EQM13_14300, A0A410QEX9)
  AMP + ATP = 2 ADP [RHEA:12973]
